Organism: Triticum turgidum
Source: MapMan bin assignment (PLAZA 5.0)

Genes assigned to this bin (4):
TRITD7Av1G239430, TRITD1Bv1G136110, TRITD7Bv1G188790, TRITD1Av1G144040

MapMan bin: Protein translocation > nucleus > nucleocytoplasmic transport > nuclear pore complex (NPC) > nuclear basket > nucleoporin (NUP50)
Identifier: 23.5.1.1.5.1
Parent bin: Protein translocation > nucleus > nucleocytoplasmic transport > nuclear pore complex (NPC) > nuclear basket
